NAD biosynthesis in Dialister massiliensis Marseille-P5638

Genome GCF_900343095.1 (Negativicutes); 4 of 9 orthologous groups present.

- PncB, Nicotinate phosphoribosyltransferase (COG1488; EC 6.3.4.21): DHT67_RS05165 (WP_022382937.1, 481 aa)
- NadD, Nicotinate mononucleotide adenylyltransferase (COG1057; EC 2.7.7.18): DHT67_RS01660 (WP_108849755.1, 201 aa)
- NadE, NAD+ synthase (COG0171; EC 6.3.1.5): DHT67_RS04605 (WP_108850061.1, 622 aa)
- PncC, Nicotinamide mononucleotide deamidase (COG1546; EC 3.5.1.42): DHT67_RS01805 (WP_108849770.1, 423 aa)
Not found in this genome: NadB (COG0029), NadA (COG0379), NadC (COG0157), NadR (COG1056), NadR3 (COG3172)
